Organism: Pelobacter propionicus DSM 2379. Proteins placed by automatic annotation (unreviewed entries).

Member: enoyl-[acyl-carrier-protein] reductase (NADH) (EC 1.3.1.9). Genes: Ppro_2894 (A1AT21)
  a 2,3-saturated acyl-[ACP] + NAD(+) = a (2E)-enoyl-[ACP] + NADH + H(+) [RHEA:10240]
Member: beta-ketoacyl-[acyl-carrier-protein] synthase III (EC 2.3.1.180). Genes: fabH (Ppro_0016, A1AJY7), fabH (Ppro_1516, A1AP61)
  malonyl-[ACP] + acetyl-CoA + H(+) = 3-oxobutanoyl-[ACP] + CO2 + CoA [RHEA:12080]
Member: 3-oxoacyl-[acyl-carrier-protein] reductase (EC 1.1.1.100). Genes: Ppro_1744 (A1APT6)
  a (3R)-hydroxyacyl-[ACP] + NADP(+) = a 3-oxoacyl-[ACP] + NADPH + H(+) [RHEA:17397]
Member: beta-ketoacyl-[acyl-carrier-protein] synthase I (EC 2.3.1.41); beta-ketoacyl-[acyl-carrier-protein] synthase II (EC 2.3.1.179). Genes: Ppro_1746 (A1APT8)
  a fatty acyl-[ACP] + malonyl-[ACP] + H(+) = a 3-oxoacyl-[ACP] + holo-[ACP] + CO2 [RHEA:22836]
  (9Z)-hexadecenoyl-[ACP] + malonyl-[ACP] + H(+) = 3-oxo-(11Z)-octadecenoyl-[ACP] + holo-[ACP] + CO2 [RHEA:55040]
Other members. Genes: acpP (Ppro_0908, A1AMG7), acpP (Ppro_1745, A1APT7), Ppro_2023 (A1AQL1), Ppro_3102 (A1ATM5)

Pathway: fatty acid biosynthesis (lipid metabolism) in Pelobacter propionicus DSM 2379.
